TCA cycle, glyoxylate bypass in Oryzomicrobium terrae TPP412

Genome GCF_008274805.1 (Betaproteobacteria); 2 of 2 orthologous groups present.

- AceA, Isocitrate lyase (COG2224; EC 4.1.3.1): OTERR_RS03780 (WP_054621568.1, 436 aa)
- AceB, Malate synthase (COG2225; EC 2.3.3.9): OTERR_RS03735 (WP_149424905.1, 532 aa)
